Organism: Rattus norvegicus

Inferred computationally, by protein orthology, from the curated human pathway; names of forms and residue numbers follow that pathway's proteins.

Steps in order:

Step 1. PI3K associates with phosphorylated GAB2
Reaction: p-10Y-NTAL:p-SHC1:GRB2:SOS:p-3Y-GAB2 [plasma membrane] + PI3K [cytosol] -> p-10Y-NTAL:p-SHC1:GRB2:SOS:p-3Y-GAB2:PI3K [plasma membrane]
Where:
  p-10Y-NTAL:p-SHC1:GRB2:SOS:p-3Y-GAB2 = complex of p-10Y-NTAL:p-SHC1:GRB2:SOS, PIP3, phospho-Gab2 {O4'-phospho-L-tyrosine at 452, O4'-phospho-L-tyrosine at 476, O4'-phospho-L-tyrosine at 584}
  p-10Y-NTAL:p-SHC1:GRB2:SOS = complex of phospho-Lat2, p-SHC1:GRB2:SOS
  phospho-Lat2: with O4'-phospho-L-tyrosine at 40, O4'-phospho-L-tyrosine at 110, O4'-phospho-L-tyrosine at 118, O4'-phospho-L-tyrosine at 119, O4'-phospho-L-tyrosine at 136, O4'-phospho-L-tyrosine at 193, O4'-phospho-L-tyrosine at 233, O4'-phospho-L-tyrosine at 58, O4'-phospho-L-tyrosine at 84, O4'-phospho-L-tyrosine at 95
  p-SHC1:GRB2:SOS = complex of GRB2-1:SOS1, phospho-Shc1(111-583) {O4'-phospho-L-tyrosine at 239, O4'-phospho-L-tyrosine at 240, O4'-phospho-L-tyrosine at 317}
  GRB2-1:SOS1 = complex of GRB2-1, SOS1
  PIP3 = 1-phosphatidyl-1D-myo-inositol 3,4,5-trisphosphate(7-)
  PI3K = complex of PI3K-catalytic subunit, PI3K-regulatory subunit
  PI3K-catalytic subunit = any of PIK3CA, Pik3cb
  PI3K-regulatory subunit = any of PIK3R1, PIK3R2
  p-10Y-NTAL:p-SHC1:GRB2:SOS:p-3Y-GAB2:PI3K = complex of p-10Y-NTAL:p-SHC1:GRB2:SOS:p-3Y-GAB2, PI3K
Evidence (PubMed): 21653832, 16456001, 10068651
Leads to: step 2

Step 2. Phosphorylation of PIP2 to PIP3 by PI3K
Reaction: ATP [cytosol] + PIP2 [plasma membrane] -> PIP3 [plasma membrane] + ADP [cytosol]
Catalysed by: p-10Y-NTAL:p-SHC1:GRB2:SOS:p-3Y-GAB2:PI3K [plasma membrane], 1-phosphatidylinositol-4,5-bisphosphate 3-kinase activity (active unit: PI3K) (EC 2.7.1.153)
Where:
  PIP2 = 1-phosphatidyl-1D-myo-inositol 4,5-bisphosphate(5-)
Evidence (PubMed): 12660731, 2833705
Leads to: step 3

Step 3. Translocation of PDK1 to Plasma membrane
Reaction: PIP3, PI(3,4)P2 [plasma membrane] + PDPK1 [cytosol] -> PDK1:PIP2,PIP3 [plasma membrane]
Where:
  PIP3, PI(3,4)P2 = any of PIP3, PI(3,4)P2
  PI(3,4)P2 = 1-phosphatidyl-1D-myo-inositol 3,4-bisphosphate
  PDK1:PIP2,PIP3 = complex of PIP3, PI(3,4)P2, PDPK1
Evidence (PubMed): 10698680
Follows, from another pathway: PI3K bound to TRAT1 phosphorylates PIP2 to PIP3; Hydrolysis of PIP3 to PI(3,4)P2; CD28 bound PI3K phosphorylates PIP2 to PIP3
Leads on, in another pathway, to: Translocation of PKC theta to plasma membrane

Step 4. Phosphorylation of NTAL by p-SYK/Lyn
Reaction: 10 ATP [cytosol] + LAT2 [plasma membrane] -> phospho-Lat2 [plasma membrane] + 10 ADP [cytosol]
Catalysed by: Clustered p:LYN:p-FCERI:IgE:allergen:p-6Y-SYK [plasma membrane], protein tyrosine kinase activity (active unit: p-6Y-SYK (Syk)) (EC 2.7.10.2)
Where:
  Clustered p:LYN:p-FCERI:IgE:allergen:p-6Y-SYK = complex of p-6Y-SYK (Syk), Allergen:p-LYN:p-FCERI:IgE aggregate
  p-6Y-SYK (Syk): with O4'-phospho-L-tyrosine at 348, O4'-phospho-L-tyrosine at 352, O4'-phospho-L-tyrosine at 525, O4'-phospho-L-tyrosine at 526, O4'-phospho-L-tyrosine at 131, O4'-phospho-L-tyrosine at 323
  Allergen:p-LYN:p-FCERI:IgE aggregate = complex of Allergen, p-LYN:p-FCERI:IgE aggregate
  p-LYN:p-FCERI:IgE aggregate = complex of IgE, p-Y397-LYN (Lyn), p-FCERI aggregate
  IgE = complex of IgE Heavy Chain, Ig Antibody Light Chain
  IgE Heavy Chain = complex of ENSRNOG00000070986, Ig Heavy Chain V Region
  Ig Heavy Chain V Region = any of Homologues of IgH heavy chain V-III region VH26 precursor, Homologues of Ig heavy chain V-I region EU, Homologues of IGHV1-2, M0RBD5, Homologues of Ig heavy chain V-II region NEWM, Homologues of Ig heavy chain V-II region OU, Homologues of Ig heavy chain V-III region BRO, Homologues of Ig heavy chain V-III region DOB, Homologues of Ig heavy chain V-II region ARH-77
  Homologues of IgH heavy chain V-III region VH26 precursor = any of ENSRNOG00000063707 homologue A0A8I5Y662, ENSRNOG00000064481 homologue A0A8I5Y9S1, ENSRNOG00000067603 homologue A0A8I6A6C3, ENSRNOG00000062915 homologue A0A8I6A938, IgH  heavy chain V-III region VH26 precursor homologue A0A8I6AD89, IgH  heavy chain V-III region VH26 precursor homologue A0A8I6AEB7, ENSRNOG00000063148 homologue A0A8I6AEV5, ENSRNOG00000066971 homologue A0A8I6AH36, ENSRNOG00000062682 homologue A0A8I6AKK2, IgH  heavy chain V-III region VH26 precursor homologue A0A8I6AM09, IgH  heavy chain V-III region VH26 precursor homologue A0A8I6AP25, ENSRNOG00000062976 homologue F1LYU3
  Homologues of Ig heavy chain V-I region EU = any of A0A8I5Y4D3, A0A8I5Y817, A0A8I5Y846, A0A8I5YB87, Ighl12, ENSRNOG00000064886 (Ighl12), ENSRNOG00000063549 (Ighv-ps3), A0A8I6A6W7, ENSRNOG00000062685, ENSRNOG00000062820, A0A8I6ADW6, ENSRNOG00000070415, A0A8I6AHX6, A0A8I6AI27, A0A8I6AIU4, A0A8I6AJQ0, ENSRNOG00000063713 homologue A0A8I6AKH5, A0A8I6ANR9, ENSRNOG00000064490 (LOC120093169), A0A8I6AUX9, A0A8I6G2R9, A0A8I6GB19, A0A8I6GB78, A0A8I6GB90, D3ZC54, D3ZCD6, D3ZWD9, F1LYM5, M0R692, M0RE02
  Homologues of IGHV1-2 = any of IGHV1-2, Ighl12, IGHV1-2 (Ighl12), IGHV1-2 (Ighv-ps3), IGHV1-2 (ENSRNOG00000062685), IGHV1-2 (ENSRNOG00000062820), IGHV1-2 (ENSRNOG00000070415), IGHV1-2 (LOC120093169), IGHV1-2 homologue D3ZC54, IGHV1-2 homologue D3ZCD6, IGHV1-2 homologue D3ZWD9, IGHV1-2 homologue F1LYM5, IGHV1-2 homologue M0R692, IGHV1-2 homologue M0RE02
  Homologues of Ig heavy chain V-II region NEWM = any of ENSRNOG00000069940, ENSRNOG00000063341, AABR07065781.1, AABR07065812.2
  Homologues of Ig heavy chain V-II region OU = any of AABR07065813.1, A0A0G2K980, ENSRNOG00000066926, ENSRNOG00000065191 (Ighl4), ENSRNOG00000065690, ENSRNOG00000067643, ENSRNOG00000070832 homologue A0A8I6GE36, D3ZMY4, M0RBD5
  Homologues of Ig heavy chain V-III region BRO = any of ENSRNOG00000063707 homologue A0A8I5Y662, ENSRNOG00000064481 homologue A0A8I5Y9S1, ENSRNOG00000067603 homologue A0A8I6A6C3, ENSRNOG00000062915 homologue A0A8I6A938, A0A8I6AD89, A0A8I6AEB7, ENSRNOG00000063148 homologue A0A8I6AEV5, ENSRNOG00000066971 homologue A0A8I6AH36, ENSRNOG00000062682 homologue A0A8I6AKK2, A0A8I6AM09, A0A8I6AP25, ENSRNOG00000062976 homologue F1LYU3
  Homologues of Ig heavy chain V-III region DOB = any of A0A8I6A583, A0A8I6A8M8, A0A8I6ALW9, ENSRNOG00000067897 homologue A0A8I6GIW0, ENSRNOG00000065283 homologue M0R7Q2, M0RCL7
  Homologues of Ig heavy chain V-II region ARH-77 = any of ENSRNOG00000069940, ENSRNOG00000063341, AABR07065781.1, AABR07065812.2
  Ig Antibody Light Chain = any of Immunoglobulin Kappa Light Chain, Immunoglobulin Lambda Light Chain
  Immunoglobulin Kappa Light Chain = complex of Ig Kappa Light Chain V Region, Homologues of IGKC
  Ig Kappa Light Chain V Region = any of IGKV4-1(21-?) homologue A0A8I6G8Z3, ENSRNOG00000070159, Homologues of IGKVA18(21-?), ENSRNOG00000064041, Homologues of Ig kappa chain V-I region AG, Homologues of Ig kappa chain V-I region BAN, A0A8I5ZQ09, Ig kappa chain V-I region Daudi homologue A0A8I5ZQ09, ENSRNOG00000064085, Ig kappa chain V-II region RPMI 6410 homologue A0A8I6AJ98, Igkvl13, Homologues of IGHV1-2, Homologues of IGKV2D-30
  Homologues of IGKVA18(21-?) = any of ENSRNOG00000066406 homologue A0A8I6AI41, ENSRNOG00000070812 homologue A0A8I6GHG7
  Homologues of Ig kappa chain V-I region AG = any of ENSRNOG00000069193 homologue A0A8I5ZN60, A0A8I6AA60
  Homologues of Ig kappa chain V-I region BAN = any of ENSRNOG00000066904 homologue A0A8I5Y735, A0A8I5Y7P7, A0A8I5ZMM5, ENSRNOG00000069193 homologue A0A8I5ZN60, A0A8I5ZNF0, A0A8I6A2E5, A0A8I6AA60, A0A8I6ACJ3, A0A8I6AFL1, ENSRNOG00000066072 (LOC108349283), A0A8I6AHX0, A0A8I6ANN1, ENSRNOG00000070810, D3ZPL2
  Homologues of IGKV2D-30 = any of A0A0G2JY98, A0A0G2K9Z5, A0A8I5Y9R1, A0A8I5ZTK7, ENSRNOG00000070192, ENSRNOG00000068499, ENSRNOG00000067679, A0A8I6AJ98, IGKV2D-30, ENSRNOG00000065564 homologue D3ZE08, IGKV2D-30 homologue F1LYF1, ENSRNOG00000066431 homologue M0RDZ5
  Homologues of IGKC = any of Iglc1(1-107), Igll1(1-107)
  Immunoglobulin Lambda Light Chain = complex of Ig Lambda Light Chain V Region, Homologues of IGLC1
  Ig Lambda Light Chain V Region = any of Homologues of Ig lambda chain V-IV region Bau, A0A8I6G5H1, A0A8I6A9W1
  Homologues of Ig lambda chain V-IV region Bau = any of AABR07034736.1 homologue A0A0G2JZS9, A0A8I5ZWR1, A0A8I6AAX0, A0A8I6B265, A0A8I6G5H1
  Homologues of IGLC1 = any of IGLC1, Igll1(1-106)
  p-Y397-LYN (Lyn): with O4'-phospho-L-tyrosine at 397
Evidence (PubMed): 15010370, 17993265
Leads to: step 5

Step 5. Recruitment of GRB2:SOS to p-10Y-NTAL
Reaction: phospho-Lat2 [plasma membrane] + p-SHC1:GRB2:SOS [cytosol] -> p-10Y-NTAL:p-SHC1:GRB2:SOS [plasma membrane]
Evidence (PubMed): 17993265
Follows, from another pathway: Interaction of GRB2:SOS complex with p-SHC1

Participating genes (116): A0A0G2JY98, A0A0G2JZS9, A0A0G2K980, A0A0G2K9Z5, A0A8I5Y4D3, A0A8I5Y662, A0A8I5Y735, A0A8I5Y7P7, A0A8I5Y817, A0A8I5Y846, A0A8I5Y9R1, A0A8I5Y9S1, A0A8I5YB87, A0A8I5ZMM5, A0A8I5ZN60, A0A8I5ZNF0, A0A8I5ZQ09, A0A8I5ZTK7, A0A8I5ZWR1, A0A8I6A2E5, A0A8I6A583, A0A8I6A6C3, A0A8I6A6W7, A0A8I6A8M8, A0A8I6A938, A0A8I6A9W1, A0A8I6AA60, A0A8I6AAX0, A0A8I6ACJ3, A0A8I6AD89, A0A8I6ADW6, A0A8I6AEB7, A0A8I6AEV5, A0A8I6AFL1, A0A8I6AH36, A0A8I6AHX0, A0A8I6AHX6, A0A8I6AI27, A0A8I6AI41, A0A8I6AIU4, A0A8I6AJ98, A0A8I6AJF8, A0A8I6AJQ0, A0A8I6AKH5, A0A8I6AKK2, A0A8I6ALW9, A0A8I6AM09, A0A8I6ANN1, A0A8I6ANR9, A0A8I6AP25, A0A8I6AUX9, A0A8I6B265, A0A8I6G2R9, A0A8I6G5H1, A0A8I6G8Z3, A0A8I6GB19, A0A8I6GB78, A0A8I6GB90, A0A8I6GC23, A0A8I6GE36, A0A8I6GHG7, A0A8I6GIW0, AABR07065781.1, AABR07065812.2, AABR07065813.1, D3ZC54, D3ZCD6, D3ZE08, D3ZMY4, D3ZPL2, D3ZWD9, ENSRNOG00000062685, ENSRNOG00000062820, ENSRNOG00000063341, ENSRNOG00000064041, ENSRNOG00000064085, ENSRNOG00000065690, ENSRNOG00000066926, ENSRNOG00000067643, ENSRNOG00000067679, ENSRNOG00000068499, ENSRNOG00000069940, ENSRNOG00000070159, ENSRNOG00000070192, ENSRNOG00000070415, ENSRNOG00000070810, ENSRNOG00000070986, F1LYF1, F1LYM5, F1LYU3, Gab2, Grb2, Ighl12, Ighl4, Ighv-ps3, Igkvl13, Iglc1, Igll1, LOC108349283, LOC120093169, Lat2, Lyn, M0R692, M0R7Q2, M0RBD5, M0RCL7, M0RDZ5, M0RE02, Pdpk1, Pik3ca, Pik3cb, Pik3r1, Pik3r2, Shc1, Sos1, Syk

Name of the pathway: Role of LAT2/NTAL/LAB on calcium mobilization
Reactome R-RNO-2730905

Parent pathway: Fc epsilon receptor (FCERI) signaling

Evidence (PubMed): 15477348, 15477350, 17420272, 17993265, 20643813, 17911602